# Fatty acid biosynthesis - Monosiga brevicollis
KEGG pathway mbr00061
Organism: Monosiga brevicollis (Eukaryotes > Protists > other Opisthokonta > Choanoflagellates)
Derived from the reference map by orthology, which does not show that the pathway is active here.
Class: Metabolism > Lipid metabolism

[Fatty acid biosynthesis, initiation (module M00082, partly present)]
(1) Acetyl-CoA <=> Malonyl-CoA. ATP + Acetyl-CoA + HCO3- <=> ADP + Orthophosphate + Malonyl-CoA (R00742, EC 6.4.1.2). Catalysed by acetyl-CoA carboxylase / biotin carboxylase 1: MONBRDRAFT_10823.
(2) Malonyl-CoA => Malonyl-[acyl-carrier protein]. Malonyl-CoA + Acyl-carrier protein <=> CoA + Malonyl-[acyl-carrier protein] (R01626, EC 2.3.1.39). Catalysed by [acyl-carrier-protein] S-malonyltransferase: MONBRDRAFT_35464.
(3) From the substrate of step 1: Acetyl-CoA => Acetyl-[acyl-carrier protein]. Reaction R01624. No gene is listed for this step.
(4) Acetyl-[acyl-carrier protein] + Malonyl-[acyl-carrier protein] => Acetoacetyl-[acp]. Acetyl-[acyl-carrier protein] + Malonyl-[acyl-carrier protein] <=> Acetoacetyl-[acp] + CO2 + Acyl-carrier protein (R04355, EC 2.3.1.179). Catalysed by 3-oxoacyl-[acyl-carrier-protein] synthase II: MONBRDRAFT_34033.

[Further reactions]
(3R)-3-Hydroxybutanoyl-[acyl-carrier protein] <=> But-2-enoyl-[acyl-carrier protein]. (3R)-3-Hydroxybutanoyl-[acyl-carrier protein] <=> But-2-enoyl-[acyl-carrier protein] + H2O (R04428, EC 4.2.1.-). Catalysed by 3-hydroxyacyl-thioester dehydratase, animal type: MONBRDRAFT_36649.
But-2-enoyl-[acyl-carrier protein] <=> Butyryl-[acp]. Butyryl-[acp] + NADP+ <=> But-2-enoyl-[acyl-carrier protein] + NADPH + H+ (R04430, EC 1.3.1.-). Catalysed by mitochondrial enoyl-[acyl-carrier protein] reductase / trans-2-enoyl-CoA reductase: MONBRDRAFT_1704.
Butyryl-[acp] + Malonyl-[acyl-carrier protein] => 3-Oxohexanoyl-[acp]. Butyryl-[acp] + Malonyl-[acyl-carrier protein] <=> 3-Oxohexanoyl-[acp] + CO2 + Acyl-carrier protein (R04952, EC 2.3.1.179). Catalysed by 3-oxoacyl-[acyl-carrier-protein] synthase II: MONBRDRAFT_34033.
(3R)-3-Hydroxyhexanoyl-[acyl-carrier protein] <=> trans-Hex-2-enoyl-[acp]. (3R)-3-Hydroxyhexanoyl-[acyl-carrier protein] <=> trans-Hex-2-enoyl-[acp] + H2O (R04954, EC 4.2.1.-). Catalysed by 3-hydroxyacyl-thioester dehydratase, animal type: MONBRDRAFT_36649.
trans-Hex-2-enoyl-[acp] <=> Hexanoyl-[acp]. Hexanoyl-[acp] + NADP+ <=> trans-Hex-2-enoyl-[acp] + NADPH + H+ (R04956, EC 1.3.1.-). Catalysed by mitochondrial enoyl-[acyl-carrier protein] reductase / trans-2-enoyl-CoA reductase: MONBRDRAFT_1704.
Hexanoyl-[acp] + Malonyl-[acyl-carrier protein] => 3-Oxooctanoyl-[acp]. Hexanoyl-[acp] + Malonyl-[acyl-carrier protein] <=> 3-Oxooctanoyl-[acp] + CO2 + Acyl-carrier protein (R04957, EC 2.3.1.179). Catalysed by 3-oxoacyl-[acyl-carrier-protein] synthase II: MONBRDRAFT_34033.
(3R)-3-Hydroxyoctanoyl-[acyl-carrier protein] <=> trans-Oct-2-enoyl-[acp]. (3R)-3-Hydroxyoctanoyl-[acyl-carrier protein] <=> trans-Oct-2-enoyl-[acp] + H2O (R04537, EC 4.2.1.-). Catalysed by 3-hydroxyacyl-thioester dehydratase, animal type: MONBRDRAFT_36649.
trans-Oct-2-enoyl-[acp] <=> Octanoyl-[acp]. Octanoyl-[acp] + NADP+ <=> trans-Oct-2-enoyl-[acp] + NADPH + H+ (R04959, EC 1.3.1.-). Catalysed by mitochondrial enoyl-[acyl-carrier protein] reductase / trans-2-enoyl-CoA reductase: MONBRDRAFT_1704.
Octanoyl-[acp] + Malonyl-[acyl-carrier protein] => 3-Oxodecanoyl-[acp]. Octanoyl-[acp] + Malonyl-[acyl-carrier protein] <=> 3-Oxodecanoyl-[acp] + CO2 + Acyl-carrier protein (R04960, EC 2.3.1.179). Catalysed by 3-oxoacyl-[acyl-carrier-protein] synthase II: MONBRDRAFT_34033.
(3R)-3-Hydroxydecanoyl-[acyl-carrier protein] <=> trans-Dec-2-enoyl-[acp]. (3R)-3-Hydroxydecanoyl-[acyl-carrier protein] <=> trans-Dec-2-enoyl-[acp] + H2O (R04535, EC 4.2.1.-). Catalysed by 3-hydroxyacyl-thioester dehydratase, animal type: MONBRDRAFT_36649.
trans-Dec-2-enoyl-[acp] <=> Decanoyl-[acp]. Decanoyl-[acp] + NADP+ <=> trans-Dec-2-enoyl-[acp] + NADPH + H+ (R04962, EC 1.3.1.-). Catalysed by mitochondrial enoyl-[acyl-carrier protein] reductase / trans-2-enoyl-CoA reductase: MONBRDRAFT_1704.
Decanoyl-[acp] + Malonyl-[acyl-carrier protein] => 3-Oxododecanoyl-[acp]. Decanoyl-[acp] + Malonyl-[acyl-carrier protein] <=> 3-Oxododecanoyl-[acp] + CO2 + Acyl-carrier protein (R04963, EC 2.3.1.179). Catalysed by 3-oxoacyl-[acyl-carrier-protein] synthase II: MONBRDRAFT_34033.
(3R)-3-Hydroxydodecanoyl-[acyl-carrier protein] <=> trans-Dodec-2-enoyl-[acp]. (3R)-3-Hydroxydodecanoyl-[acyl-carrier protein] <=> trans-Dodec-2-enoyl-[acp] + H2O (R04965, EC 4.2.1.-). Catalysed by 3-hydroxyacyl-thioester dehydratase, animal type: MONBRDRAFT_36649.
trans-Dodec-2-enoyl-[acp] <=> Dodecanoyl-[acyl-carrier protein]. Dodecanoyl-[acyl-carrier protein] + NADP+ <=> trans-Dodec-2-enoyl-[acp] + NADPH + H+ (R04725, EC 1.3.1.-). Catalysed by mitochondrial enoyl-[acyl-carrier protein] reductase / trans-2-enoyl-CoA reductase: MONBRDRAFT_1704.
Dodecanoyl-[acyl-carrier protein] + Malonyl-[acyl-carrier protein] => 3-Oxotetradecanoyl-[acp]. Dodecanoyl-[acyl-carrier protein] + Malonyl-[acyl-carrier protein] <=> 3-Oxotetradecanoyl-[acp] + CO2 + Acyl-carrier protein (R04726, EC 2.3.1.179). Catalysed by 3-oxoacyl-[acyl-carrier-protein] synthase II: MONBRDRAFT_34033.
(3R)-3-Hydroxytetradecanoyl-[acyl-carrier protein] <=> trans-Tetradec-2-enoyl-[acp]. (3R)-3-Hydroxytetradecanoyl-[acyl-carrier protein] <=> trans-Tetradec-2-enoyl-[acp] + H2O (R04568, EC 4.2.1.-). Catalysed by 3-hydroxyacyl-thioester dehydratase, animal type: MONBRDRAFT_36649.
trans-Tetradec-2-enoyl-[acp] <=> Tetradecanoyl-[acp]. Tetradecanoyl-[acp] + NADP+ <=> trans-Tetradec-2-enoyl-[acp] + NADPH + H+ (R04967, EC 1.3.1.-). Catalysed by mitochondrial enoyl-[acyl-carrier protein] reductase / trans-2-enoyl-CoA reductase: MONBRDRAFT_1704.
Tetradecanoyl-[acp] + Malonyl-[acyl-carrier protein] => 3-Oxohexadecanoyl-[acp]. Tetradecanoyl-[acp] + Malonyl-[acyl-carrier protein] <=> 3-Oxohexadecanoyl-[acp] + CO2 + Acyl-carrier protein (R04968, EC 2.3.1.179). Catalysed by 3-oxoacyl-[acyl-carrier-protein] synthase II: MONBRDRAFT_34033.
(3R)-3-Hydroxypalmitoyl-[acyl-carrier protein] <=> trans-Hexadec-2-enoyl-[acp]. (3R)-3-Hydroxypalmitoyl-[acyl-carrier protein] <=> trans-Hexadec-2-enoyl-[acp] + H2O (R04544, EC 4.2.1.-). Catalysed by 3-hydroxyacyl-thioester dehydratase, animal type: MONBRDRAFT_36649.
trans-Hexadec-2-enoyl-[acp] <=> Hexadecanoyl-[acp]. Hexadecanoyl-[acp] + NADP+ <=> trans-Hexadec-2-enoyl-[acp] + NADPH + H+ (R04970, EC 1.3.1.-). Catalysed by mitochondrial enoyl-[acyl-carrier protein] reductase / trans-2-enoyl-CoA reductase: MONBRDRAFT_1704.
Hexadecanoic acid => Palmitoyl-CoA. ATP + Hexadecanoic acid + CoA <=> AMP + Palmitoyl-CoA + Diphosphate (R01280, EC 6.2.1.3). Catalysed by long-chain-fatty-acid---CoA ligase: MONBRDRAFT_33146, MONBRDRAFT_26936; long-chain-fatty-acid---CoA ligase: MONBRDRAFT_38583.
Acyl-[acyl-carrier protein] + Malonyl-[acyl-carrier protein] => 3-Oxoacyl-[acyl-carrier protein]. Acyl-[acyl-carrier protein] + Malonyl-[acyl-carrier protein] <=> 3-Oxoacyl-[acyl-carrier protein] + CO2 + Acyl-carrier protein (R02768, EC 2.3.1.179). Catalysed by 3-oxoacyl-[acyl-carrier-protein] synthase II: MONBRDRAFT_34033.
(3R)-3-Hydroxyacyl-[acyl-carrier protein] <=> trans-2,3-Dehydroacyl-[acyl-carrier protein]. (3R)-3-Hydroxyacyl-[acyl-carrier protein] <=> trans-2,3-Dehydroacyl-[acyl-carrier protein] + H2O (R10208, EC 4.2.1.-). Catalysed by 3-hydroxyacyl-thioester dehydratase, animal type: MONBRDRAFT_36649.
trans-2,3-Dehydroacyl-[acyl-carrier protein] <=> Acyl-[acyl-carrier protein]. Acyl-[acyl-carrier protein] + NADP+ <=> trans-2,3-Dehydroacyl-[acyl-carrier protein] + NADPH + H+ (R01404, EC 1.3.1.-). Catalysed by mitochondrial enoyl-[acyl-carrier protein] reductase / trans-2-enoyl-CoA reductase: MONBRDRAFT_1704.
Hexadecanoyl-[acp] + Malonyl-[acyl-carrier protein] => 3-Oxostearoyl-[acp]. Hexadecanoyl-[acp] + Malonyl-[acyl-carrier protein] <=> 3-Oxostearoyl-[acp] + Acyl-carrier protein + CO2 (R07762, EC 2.3.1.179). Catalysed by 3-oxoacyl-[acyl-carrier-protein] synthase II: MONBRDRAFT_34033.
Long-chain fatty acid => Long-chain acyl-CoA. ATP + Long-chain fatty acid + CoA <=> AMP + Diphosphate + Long-chain acyl-CoA (R00390, EC 6.2.1.3). Catalysed by long-chain-fatty-acid---CoA ligase: MONBRDRAFT_33146, MONBRDRAFT_26936; long-chain-fatty-acid---CoA ligase: MONBRDRAFT_38583.
Malonate => Malonyl-CoA. ATP + Malonate + CoA <=> AMP + Diphosphate + Malonyl-CoA (R12300, EC 6.2.1.76, 6.2.1.-). Catalysed by malonyl-CoA/methylmalonyl-CoA synthetase: MONBRDRAFT_26383.

[Other genes on the map]
MONBRDRAFT_36740: hypothetical protein [K03955]

[Modules complete in this genome]
beta-Oxidation, acyl-CoA synthesis (M00086)
